Solute transport > carrier-mediated transport > MFS superfamily > SP family > inositol transporter (INT)
Chenopodium quinoa, MapMan bin assignment (MapMan store resource 546)

Identifier: 24.2.2.1.3
Parent bin: Solute transport > carrier-mediated transport > MFS superfamily > SP family

Genes assigned to this bin (4):
aur62021837-ra, aur62012816-ra, aur62002277-ra, aur62002278-ra
